S-adenosyl-L-methionine biosynthesis in Callorhinus ursinus

Class: Amino-acid biosynthesis. Proteins placed by automatic annotation (unreviewed entries).

Sub-pathway: S-adenosyl-L-methionine from L-methionine
Step 1 of 1: methionine adenosyltransferase (EC 2.5.1.6). Genes: MAT1A (A0A3Q7MH18), MAT2A (A0A3Q7Q768)
  L-methionine + ATP + H2O = S-adenosyl-L-methionine + phosphate + diphosphate [RHEA:21080]

Not placed at a step:
Other members. Genes: MAT2B (A0A3Q7NNE4)
